Organism: Spirodela polyrhiza
Source: PlantRegMap
Method: promoter scan with the factor's binding motif, no further support

Genes with the motif in their promoter (990):
Spipo1G0041200, Spipo3G0054100, Spipo13G0043300, Spipo0G0141000, Spipo6G0037100, Spipo25G0002800, Spipo0G0075100, Spipo0G0070000, Spipo0G0057400, Spipo20G0000600, Spipo25G0012900, Spipo5G0026100, Spipo4G0051100, Spipo9G0027500, Spipo18G0007000, Spipo9G0022800, Spipo29G0005700, Spipo0G0112300, Spipo10G0038200, Spipo18G0028100, Spipo0G0069000, Spipo6G0027600, Spipo1G0075700, Spipo5G0036800, Spipo4G0067500,
Spipo4G0110900, Spipo1G0020700, Spipo28G0015300, Spipo6G0039500, Spipo0G0003800, Spipo18G0018400, Spipo28G0005700, Spipo6G0046400, Spipo17G0043200, Spipo19G0007300, Spipo10G0009100, Spipo11G0036700, Spipo9G0044800, Spipo0G0053200, Spipo24G0009000, Spipo3G0086500, Spipo20G0001000, Spipo18G0035500, Spipo0G0161300, Spipo5G0053500, Spipo4G0068400, Spipo13G0056300, Spipo14G0006300, Spipo14G0014700, Spipo2G0047300,
Spipo7G0046100, Spipo17G0037700, Spipo5G0046000, Spipo11G0035400, Spipo13G0024000, Spipo1G0009900, Spipo10G0023100, Spipo18G0038200, Spipo21G0041300, Spipo0G0118700, Spipo21G0021500, Spipo10G0038300, Spipo22G0013900, Spipo6G0014300, Spipo2G0056100, Spipo0G0161700, Spipo1G0095800, Spipo15G0009400, Spipo0G0138800, Spipo6G0027400, Spipo29G0020400, Spipo0G0023200, Spipo24G0005600, Spipo21G0016600, Spipo0G0100200,
Spipo2G0027500, Spipo19G0032000, Spipo5G0059400, Spipo10G0055700, Spipo0G0063800, Spipo14G0040500, Spipo20G0005200, Spipo3G0067400, Spipo5G0000200, Spipo3G0028800, Spipo21G0024400, Spipo3G0041200, Spipo1G0010000, Spipo9G0040800, Spipo1G0120200, Spipo0G0088100, Spipo11G0046500, Spipo3G0101200, Spipo7G0054800, Spipo0G0071600, Spipo19G0015900, Spipo0G0039500, Spipo20G0001900, Spipo6G0056600, Spipo20G0025800,
Spipo12G0007300, Spipo7G0030000, Spipo27G0004900, Spipo2G0020600, Spipo10G0037000, Spipo11G0032000, Spipo19G0028300, Spipo6G0018500, Spipo6G0057100, Spipo20G0002400, Spipo2G0070700, Spipo17G0006400, Spipo10G0042500, Spipo10G0038900, Spipo5G0061700, Spipo31G0005200, Spipo4G0020600, Spipo5G0057400, Spipo3G0034800, Spipo10G0024300, Spipo6G0017600, Spipo19G0024400, Spipo6G0029300, Spipo7G0068700, Spipo25G0008100,
Spipo6G0009000, Spipo3G0093400, Spipo2G0108700, Spipo4G0032000, Spipo18G0014000, Spipo16G0026800, Spipo0G0161500, Spipo1G0045900, Spipo1G0109100, Spipo13G0038400, Spipo4G0080600, Spipo1G0061200, Spipo19G0013300, Spipo3G0055900, Spipo13G0014000, Spipo0G0077400, Spipo3G0022600, Spipo8G0032900, Spipo1G0004500, Spipo19G0026800, Spipo2G0120400, Spipo21G0031100, Spipo7G0063400, Spipo7G0050800, Spipo27G0014600,
Spipo3G0094000, Spipo21G0042100, Spipo0G0142800, Spipo23G0044300, Spipo10G0013700, Spipo6G0037000, Spipo0G0072000, Spipo8G0031300, Spipo11G0014400, Spipo6G0043100, Spipo13G0051500, Spipo17G0034800, Spipo8G0033300, Spipo10G0019700, Spipo9G0026100, Spipo30G0012300, Spipo29G0002100, Spipo4G0112800, Spipo8G0042400, Spipo13G0034600, Spipo4G0059200, Spipo24G0030500, Spipo1G0109300, Spipo0G0160500, Spipo13G0047300,
Spipo1G0005100, Spipo25G0008200, Spipo17G0020100, Spipo29G0002400, Spipo11G0051400, Spipo17G0033400, Spipo16G0021100, Spipo8G0055700, Spipo7G0049000, Spipo21G0030000, Spipo2G0092500, Spipo6G0021500, Spipo3G0039200, Spipo18G0004500, Spipo0G0075500, Spipo10G0013100, Spipo10G0005600, Spipo13G0013000, Spipo13G0020800, Spipo2G0050800, Spipo10G0054900, Spipo5G0004000, Spipo12G0051900, Spipo9G0065100, Spipo1G0122300,
Spipo0G0051300, Spipo6G0015100, Spipo7G0043500, Spipo24G0007500, Spipo0G0045000, Spipo10G0035200, Spipo13G0053100, Spipo21G0031700, Spipo18G0028800, Spipo5G0033400, Spipo20G0033000, Spipo1G0009800, Spipo13G0040000, Spipo10G0045900, Spipo14G0045000, Spipo2G0105600, Spipo16G0018500, Spipo14G0058400, Spipo27G0000200, Spipo4G0003300, Spipo2G0052300, Spipo5G0006000, Spipo13G0028600, Spipo23G0005700, Spipo2G0042600,
Spipo3G0072800, Spipo17G0009800, Spipo16G0041300, Spipo1G0088500, Spipo15G0001400, Spipo0G0164000, Spipo0G0104200, Spipo13G0040400, Spipo16G0014700, Spipo0G0067600, Spipo7G0010000, Spipo12G0027200, Spipo12G0027500, Spipo6G0042100, Spipo16G0022500, Spipo28G0021200, Spipo7G0025100, Spipo9G0062500, Spipo29G0023300, Spipo29G0020300, Spipo6G0040500, Spipo24G0015600, Spipo13G0029000, Spipo9G0060000, Spipo1G0064200,
Spipo17G0017100, Spipo11G0015000, Spipo10G0009000, Spipo1G0121800, Spipo10G0004500, Spipo3G0068600, Spipo19G0031700, Spipo9G0008400, Spipo5G0017900, Spipo2G0051500, Spipo10G0050700, Spipo7G0007100, Spipo3G0068100, Spipo14G0037500, Spipo4G0042100, Spipo5G0019000, Spipo1G0069300, Spipo9G0053100, Spipo7G0034600, Spipo5G0036200, Spipo20G0024500, Spipo4G0029800, Spipo24G0024900, Spipo1G0098500, Spipo21G0027800,
Spipo29G0014600, Spipo16G0046100, Spipo19G0007600, Spipo18G0028300, Spipo16G0028200, Spipo1G0089600, Spipo9G0017800, Spipo13G0054200, Spipo7G0051000, Spipo2G0025100, Spipo0G0068400, Spipo5G0005300, Spipo11G0017400, Spipo20G0026400, Spipo11G0049500, Spipo11G0046900, Spipo2G0088400, Spipo2G0011900, Spipo3G0031300, Spipo2G0109700, Spipo12G0047700, Spipo7G0057000, Spipo10G0005300, Spipo1G0070000, Spipo1G0098200,
Spipo13G0038100, Spipo11G0055000, Spipo3G0044600, Spipo10G0041100, Spipo0G0159400, Spipo5G0074800, Spipo0G0027300, Spipo11G0054700, Spipo10G0011200, Spipo12G0016500, Spipo9G0016400, Spipo30G0014600, Spipo32G0002600, Spipo20G0000900, Spipo14G0039400, Spipo20G0025300, Spipo20G0013900, Spipo10G0035900, Spipo14G0006100, Spipo18G0002700, Spipo4G0034900, Spipo3G0070700, Spipo3G0087200, Spipo28G0022300, Spipo15G0036300,
Spipo1G0027800, Spipo19G0012200, Spipo2G0026300, Spipo18G0015500, Spipo28G0017800, Spipo2G0065600, Spipo2G0099500, Spipo0G0149900, Spipo27G0016700, Spipo4G0037400, Spipo1G0009200, Spipo21G0007500, Spipo20G0034700, Spipo4G0103400, Spipo13G0047100, Spipo12G0013200, Spipo17G0019100, Spipo19G0016000, Spipo9G0037400, Spipo12G0008900, Spipo18G0024800, Spipo2G0015900, Spipo7G0068600, Spipo0G0079200, Spipo0G0048400,
Spipo1G0064900, Spipo0G0134400, Spipo25G0018000, Spipo7G0033600, Spipo19G0010700, Spipo14G0026200, Spipo26G0014800, Spipo8G0049400, Spipo14G0046400, Spipo13G0038600, Spipo14G0040000, Spipo11G0027600, Spipo0G0168700, Spipo6G0018200, Spipo30G0002800, Spipo10G0004400, Spipo19G0022500, Spipo23G0020300, Spipo14G0028600, Spipo5G0031000, Spipo29G0004900, Spipo6G0034600, Spipo5G0031900, Spipo16G0037600, Spipo17G0006500,
Spipo0G0093300, Spipo19G0009300, Spipo3G0054700, Spipo11G0012600, Spipo13G0039200, Spipo11G0026900, Spipo6G0020100, Spipo9G0059900, Spipo10G0030400, Spipo3G0018100, Spipo7G0023800, Spipo13G0032500, Spipo6G0053300, Spipo8G0071200, Spipo6G0073600, Spipo6G0070300, Spipo3G0016900, Spipo30G0006200, Spipo3G0071700, Spipo8G0050100, Spipo7G0049100, Spipo5G0028000, Spipo30G0011500, Spipo28G0025400, Spipo1G0073900,
Spipo9G0021600, Spipo0G0127900, Spipo10G0023200, Spipo4G0088000, Spipo9G0010300, Spipo1G0047500, Spipo4G0044900, Spipo10G0051700, Spipo25G0003100, Spipo29G0001200, Spipo26G0006700, Spipo5G0055400, Spipo32G0002700, Spipo21G0038300, Spipo4G0018300, Spipo5G0049200, Spipo19G0030300, Spipo28G0021300, Spipo22G0035200, Spipo13G0038500, Spipo9G0031200, Spipo0G0082400, Spipo1G0039900, Spipo12G0066900, Spipo14G0021000,
Spipo4G0031600, Spipo28G0021700, Spipo25G0011900, Spipo9G0039300, Spipo0G0162700, Spipo3G0028500, Spipo24G0013300, Spipo0G0172600, Spipo2G0016200, Spipo4G0047000, Spipo16G0022100, Spipo3G0105200, Spipo10G0056600, Spipo10G0055400, Spipo2G0099600, Spipo6G0067600, Spipo4G0046400, Spipo22G0037600, Spipo8G0011100, Spipo11G0045300, Spipo18G0013200, Spipo12G0060500, Spipo29G0006700, Spipo14G0053100, Spipo0G0063100,
Spipo17G0044300, Spipo29G0017400, Spipo23G0004200, Spipo6G0056300, Spipo0G0108100, Spipo21G0026700, Spipo29G0009500, Spipo3G0015600, Spipo15G0005700, Spipo4G0015200, Spipo4G0017600, Spipo15G0030300, Spipo5G0042800, Spipo11G0001700, Spipo0G0071300, Spipo11G0010000, Spipo9G0010400, Spipo14G0029000, Spipo3G0043700, Spipo1G0069200, Spipo25G0017800, Spipo9G0037300, Spipo9G0003700, Spipo22G0025800, Spipo20G0004800,
Spipo22G0034400, Spipo18G0034900, Spipo5G0048400, Spipo0G0106400, Spipo24G0010600, Spipo3G0062100, Spipo17G0033300, Spipo16G0013900, Spipo6G0018400, Spipo22G0030300, Spipo1G0088600, Spipo14G0053400, Spipo4G0050700, Spipo17G0005400, Spipo28G0015200, Spipo22G0011900, Spipo8G0002800, Spipo1G0079600, Spipo14G0029100, Spipo10G0004600, Spipo15G0041200, Spipo20G0001600, Spipo24G0015400, Spipo20G0006200, Spipo5G0005800,
Spipo6G0021700, Spipo7G0047000, Spipo1G0101600, Spipo2G0021600, Spipo0G0144900, Spipo8G0039800, Spipo28G0020500, Spipo7G0042600, Spipo1G0121500, Spipo5G0005900, Spipo21G0020700, Spipo13G0053000, Spipo4G0020500, Spipo8G0051600, Spipo8G0049500, Spipo0G0063200, Spipo15G0017100, Spipo4G0032200, Spipo12G0017800, Spipo21G0001400, Spipo8G0060500, Spipo24G0023500, Spipo2G0118600, Spipo31G0002000, Spipo28G0023600,
Spipo2G0063800, Spipo13G0057400, Spipo1G0017000, Spipo7G0065300, Spipo1G0030100, Spipo8G0041100, Spipo7G0013500, Spipo0G0086900, Spipo5G0073500, Spipo24G0000200, Spipo1G0113100, Spipo0G0154200, Spipo3G0065800, Spipo0G0030500, Spipo20G0035400, Spipo0G0185400, Spipo4G0025500, Spipo0G0069100, Spipo2G0115400, Spipo7G0057500, Spipo26G0003900, Spipo1G0094700, Spipo28G0013400, Spipo8G0011000, Spipo5G0044600,
Spipo7G0026900, Spipo12G0026400, Spipo8G0057900, Spipo4G0002100, Spipo29G0016700, Spipo22G0004800, Spipo3G0102800, Spipo28G0012900, Spipo14G0040300, Spipo25G0005200, Spipo29G0023400, Spipo0G0048500, Spipo6G0062200, Spipo21G0042600, Spipo1G0097000, Spipo14G0035900, Spipo0G0033700, Spipo3G0028400, Spipo2G0013500, Spipo2G0017100, Spipo11G0066000, Spipo12G0029400, Spipo12G0028600, Spipo21G0006500, Spipo21G0035500,
Spipo11G0016500, Spipo9G0022500, Spipo30G0007600, Spipo11G0031800, Spipo14G0012300, Spipo9G0044200, Spipo3G0044500, Spipo22G0011000, Spipo21G0018200, Spipo13G0046900, Spipo8G0003900, Spipo0G0112100, Spipo15G0030600, Spipo12G0050000, Spipo10G0013500, Spipo11G0032400, Spipo18G0004800, Spipo2G0027800, Spipo6G0006000, Spipo2G0040800, Spipo17G0006300, Spipo1G0059600, Spipo0G0134800, Spipo12G0010300, Spipo12G0006700,
Spipo8G0060000, Spipo9G0069400, Spipo21G0040400, Spipo18G0009200, Spipo17G0036100, Spipo2G0022600, Spipo0G0093200, Spipo11G0009400, Spipo8G0036500, Spipo3G0079300, Spipo4G0020400, Spipo25G0004500, Spipo9G0020600, Spipo7G0016000, Spipo3G0086100, Spipo13G0007500, Spipo4G0114400, Spipo2G0063400, Spipo3G0091400, Spipo20G0022600, Spipo2G0041700, Spipo12G0007400, Spipo31G0008400, Spipo2G0069600, Spipo4G0113700,
Spipo20G0010500, Spipo4G0008900, Spipo12G0039700, Spipo1G0055900, Spipo6G0041000, Spipo8G0043800, Spipo10G0045700, Spipo0G0021200, Spipo0G0167700, Spipo22G0010000, Spipo8G0042700, Spipo5G0042000, Spipo13G0026400, Spipo23G0026500, Spipo12G0061500, Spipo14G0015100, Spipo30G0005400, Spipo0G0068100, Spipo12G0010900, Spipo24G0016900, Spipo22G0002700, Spipo25G0010500, Spipo15G0019100, Spipo30G0002200, Spipo13G0056700,
Spipo4G0100000, Spipo0G0099900, Spipo14G0037000, Spipo24G0013400, Spipo25G0011800, Spipo5G0058200, Spipo2G0043100, Spipo10G0036500, Spipo12G0036600, Spipo20G0019300, Spipo7G0014200, Spipo10G0034000, Spipo10G0046100, Spipo3G0029700, Spipo31G0003600, Spipo6G0069100, Spipo2G0112000, Spipo8G0050600, Spipo1G0096300, Spipo9G0000800, Spipo17G0038900, Spipo8G0013800, Spipo2G0086700, Spipo1G0012500, Spipo25G0008300,
Spipo0G0110300, Spipo1G0118500, Spipo30G0004900, Spipo4G0027200, Spipo1G0097300, Spipo8G0045300, Spipo30G0007200, Spipo16G0043500, Spipo29G0008300, Spipo9G0067500, Spipo13G0028700, Spipo9G0043100, Spipo1G0015300, Spipo25G0003400, Spipo2G0068500, Spipo15G0046200, Spipo25G0009800, Spipo14G0018900, Spipo6G0066400, Spipo5G0011100, Spipo14G0028500, Spipo5G0062200, Spipo16G0019900, Spipo3G0095400, Spipo4G0000500,
Spipo7G0067800, Spipo0G0071200, Spipo4G0025700, Spipo21G0017100, Spipo0G0094400, Spipo5G0061300, Spipo3G0072300, Spipo7G0058400, Spipo5G0074600, Spipo10G0014200, Spipo16G0043100, Spipo1G0088100, Spipo21G0037600, Spipo1G0088700, Spipo0G0030900, Spipo0G0000100, Spipo21G0014100, Spipo25G0018800, Spipo4G0024300, Spipo19G0024900, Spipo29G0021000, Spipo20G0013300, Spipo12G0021100, Spipo10G0038600, Spipo3G0069000,
Spipo6G0013900, Spipo1G0019000, Spipo13G0051800, Spipo3G0070400, Spipo21G0017200, Spipo6G0071000, Spipo4G0112700, Spipo23G0027100, Spipo4G0021700, Spipo23G0008300, Spipo17G0024400, Spipo24G0003700, Spipo28G0024900, Spipo21G0041000, Spipo10G0053800, Spipo20G0009800, Spipo5G0035600, Spipo15G0019600, Spipo0G0151600, Spipo1G0007800, Spipo1G0102000, Spipo5G0019900, Spipo6G0029400, Spipo18G0024500, Spipo0G0012700,
Spipo22G0000100, Spipo2G0022200, Spipo7G0056700, Spipo10G0011900, Spipo10G0040800, Spipo28G0004800, Spipo15G0018400, Spipo31G0012600, Spipo12G0061800, Spipo20G0003400, Spipo4G0074600, Spipo3G0055000, Spipo3G0037600, Spipo5G0006200, Spipo10G0005700, Spipo15G0038900, Spipo4G0099500, Spipo3G0078300, Spipo23G0006500, Spipo30G0012200, Spipo15G0011100, Spipo26G0000200, Spipo3G0048700, Spipo1G0036400, Spipo4G0066200,
Spipo5G0061000, Spipo20G0024300, Spipo21G0020000, Spipo0G0048200, Spipo0G0071900, Spipo22G0035800, Spipo2G0053300, Spipo19G0025000, Spipo0G0132800, Spipo2G0008100, Spipo7G0021300, Spipo15G0025600, Spipo25G0019300, Spipo12G0004400, Spipo2G0109200, Spipo2G0122600, Spipo15G0003300, Spipo10G0003400, Spipo10G0046600, Spipo2G0066200, Spipo5G0018000, Spipo12G0022100, Spipo17G0045000, Spipo18G0036600, Spipo3G0001900,
Spipo7G0033800, Spipo6G0050100, Spipo10G0010100, Spipo9G0060600, Spipo17G0018700, Spipo9G0022000, Spipo21G0030700, Spipo7G0002600, Spipo3G0105700, Spipo1G0094600, Spipo1G0013600, Spipo2G0026000, Spipo21G0036700, Spipo2G0032200, Spipo1G0028800, Spipo16G0018600, Spipo0G0143700, Spipo26G0009500, Spipo8G0006200, Spipo10G0045800, Spipo6G0014500, Spipo16G0029100, Spipo13G0057300, Spipo20G0029200, Spipo1G0115700,
Spipo10G0015900, Spipo30G0002100, Spipo5G0068300, Spipo14G0007700, Spipo0G0070100, Spipo5G0059700, Spipo2G0039900, Spipo28G0003700, Spipo31G0006300, Spipo13G0050800, Spipo29G0001100, Spipo0G0153600, Spipo2G0064400, Spipo13G0036300, Spipo4G0088200, Spipo11G0045200, Spipo7G0026000, Spipo14G0029700, Spipo12G0050900, Spipo8G0022200, Spipo10G0052500, Spipo24G0010700, Spipo13G0052800, Spipo2G0010900, Spipo11G0023000,
Spipo4G0025100, Spipo3G0086000, Spipo2G0028500, Spipo2G0028400, Spipo8G0046100, Spipo16G0018400, Spipo9G0021900, Spipo30G0004500, Spipo0G0172700, Spipo4G0054200, Spipo19G0021400, Spipo23G0033100, Spipo27G0009600, Spipo29G0016100, Spipo12G0015700, Spipo28G0014500, Spipo0G0079300, Spipo5G0041800, Spipo0G0088200, Spipo19G0015800, Spipo5G0033000, Spipo18G0020600, Spipo3G0052300, Spipo10G0025100, Spipo0G0189500,
Spipo7G0069700, Spipo18G0011400, Spipo32G0004100, Spipo4G0092200, Spipo5G0055100, Spipo1G0102100, Spipo17G0045500, Spipo0G0099100, Spipo4G0016900, Spipo31G0011400, Spipo0G0003300, Spipo2G0110100, Spipo5G0058100, Spipo0G0147900, Spipo3G0103000, Spipo14G0025700, Spipo11G0016300, Spipo2G0112300, Spipo21G0026900, Spipo6G0031400, Spipo18G0002000, Spipo1G0042200, Spipo11G0046800, Spipo14G0058500, Spipo2G0045300,
Spipo6G0036100, Spipo7G0030100, Spipo21G0021400, Spipo2G0036400, Spipo8G0060900, Spipo13G0004200, Spipo12G0065200, Spipo5G0020800, Spipo21G0038900, Spipo2G0030000, Spipo2G0049800, Spipo17G0000900, Spipo8G0028000, Spipo0G0017600, Spipo16G0047900, Spipo9G0021100, Spipo8G0065900, Spipo17G0045400, Spipo0G0054100, Spipo28G0021500, Spipo13G0045000, Spipo4G0113400, Spipo2G0020400, Spipo3G0033200, Spipo0G0045400,
Spipo20G0015400, Spipo8G0066000, Spipo3G0042200, Spipo17G0016600, Spipo23G0030100, Spipo25G0009000, Spipo0G0163200, Spipo17G0032200, Spipo3G0104300, Spipo17G0015700, Spipo23G0007300, Spipo6G0057200, Spipo31G0011200, Spipo3G0074200, Spipo2G0115300, Spipo8G0040500, Spipo20G0017300, Spipo4G0085500, Spipo0G0098300, Spipo19G0006500, Spipo4G0051500, Spipo23G0027500, Spipo5G0042100, Spipo6G0070400, Spipo13G0024500,
Spipo2G0068300, Spipo26G0027300, Spipo14G0029800, Spipo16G0041200, Spipo4G0088300, Spipo9G0018200, Spipo24G0020200, Spipo8G0063200, Spipo2G0023400, Spipo16G0046700, Spipo18G0023100, Spipo5G0067600, Spipo3G0067000, Spipo1G0062900, Spipo0G0076500, Spipo17G0041500, Spipo2G0027100, Spipo24G0026600, Spipo23G0008600, Spipo11G0019700, Spipo18G0016400, Spipo14G0051000, Spipo2G0126300, Spipo5G0023200, Spipo20G0004100,
Spipo0G0138600, Spipo20G0003100, Spipo20G0035200, Spipo2G0040400, Spipo24G0021000, Spipo0G0100700, Spipo9G0038900, Spipo6G0013000, Spipo29G0012100, Spipo11G0048800, Spipo7G0051100, Spipo15G0019700, Spipo8G0002900, Spipo17G0036000, Spipo2G0081600

Regulon: Spipo14G0007000 targets
